Type III secretion system in Sulfuricella denitrificans skB26

Genome GCF_000297055.2 (Betaproteobacteria); 6 of 37 orthologous groups present.

- FlgN, Flagellar biosynthesis/type III secretory pathway chaperone FlgN (COG3418): SCD_RS06295 (WP_009205948.1, 164 aa)
- MltE, Lytic murein transglycosylase or regulatory protein (may contain LysM/invasin domain), includes type III secretion system proteins IagB/IpgF/YsaH (COG0741): SCD_RS01965 (WP_009206809.1, 653 aa), SCD_RS05770 (WP_161626924.1, 549 aa), SCD_RS10485 (WP_009205124.1, 205 aa), SCD_RS13950 (WP_009207419.1, 208 aa), SCD_RS14815 (WP_009207246.1, 305 aa)
- SctL, Flagellar biosynthesis/Type III secretion system stator protein FliH/YscL/OrgB/HrpE, SctL family (COG1317): SCD_RS06090 (WP_009205990.1, 201 aa)
- SctN, Flagellar biosynthesis/Type III secretion system ATPase FliI/YscN/InvC/EscN, SctN family (COG1157): SCD_RS06095 (WP_009205989.1, 466 aa)
- SctQ, Flagellar biosynthesis/Type III secretion system protein FliN/YscQ/SpaO/HrcQ, SctQ family (COG1886): SCD_RS06120 (WP_009205984.1, 167 aa)
- YlqH, Type III secretion system substrate exporter, FlhB-like (COG2257): SCD_RS08130 (WP_009205580.1, 96 aa)
Not found in this genome: LcrH (COG6021), LcrQ (COG6030), SctA (COG6009), SctB (COG6010), SctD (COG6011), SctE (COG5613), SctF (COG6012), SctG (COG3126), SctI (COG6013), SctJ (COG4669), SctK (COG6014), SctO (COG6015), SctP (COG6016), SctR (COG4790), SctS (COG4794), SctT (COG4791), SctU (COG4792), SctV (COG4789), SctW (COG6017), SycN (COG6023), TyeA (COG6024), YopE (COG6025), YopH (COG5599), YopM (COG4886), YopP (COG6026), YopR (COG6028), YopT (COG6029), YscB (COG6020), YscE (COG6019), YscG (COG6018), YscX (COG6022)
